Organism: Sus scrofa

Inferred computationally, by protein orthology, from the curated human pathway; names of forms and residue numbers follow that pathway's proteins.

Steps in order:

Step 1: Glycosylation of Hh
Inputs: Hh precursors
Outputs: NglycoAsn-Hh precursors
Location: endoplasmic reticulum lumen
Where:
  Hh precursors = any of 2xHC-SHH(24-462), 2xHC-DHH(23-396), 2xHC-IHH(28-411)
  2xHC-SHH(24-462): with L-cystine (cross-link) at 198
  2xHC-DHH(23-396): with L-cystine (cross-link) at 199
  2xHC-IHH(28-411): with L-cystine (cross-link) at 203
  NglycoAsn-Hh precursors = any of N4glycoAsn-2xHC-SHH(24-462), N4glycoAsn-2xHC-DHH(23-396), N4glycoAsn-2xHC-IHH(28-411)
  N4glycoAsn-2xHC-SHH(24-462): with L-cystine (cross-link) at 198, N4-glycosyl-L-asparagine at 278
  N4glycoAsn-2xHC-DHH(23-396): with L-cystine (cross-link) at 199, N4-glycosyl-L-asparagine
  N4glycoAsn-2xHC-IHH(28-411): with L-cystine (cross-link) at 203, N4-glycosyl-L-asparagine at 282
Evidence (PubMed): 16335952, 23867461
Next: step 2

Step 2: P4HB forms mixed disulphides with Hh precursors
Inputs: P4HB + NglycoAsn-Hh precursors
Outputs: NglycoAsn-Hh precursors:P4HB
Location: endoplasmic reticulum lumen
Where:
  NglycoAsn-Hh precursors:P4HB = complex of P4HB, NglycoAsn-Hh precursors
Evidence (PubMed): 21257310, 21357747
Next: step 3

Step 3: Autoproteolytic cleavage of Hh precursors
Inputs: CHOL + NglycoAsn-Hh precursors:P4HB
Outputs: P4HB + N-terminal CHOL-Hh fragments + Hh-C
Location: endoplasmic reticulum lumen
Catalysed by: NglycoAsn-Hh precursors:P4HB, endopeptidase activity
Where:
  CHOL = cholesterol
  N-terminal CHOL-Hh fragments = any of CHOL-SHH(24-197), CHOL-DHH(23-198), CHOL-IHH(28-202)
  CHOL-SHH(24-197): with glycine cholesterol ester at 197
  CHOL-DHH(23-198): with glycine cholesterol ester at 198
  CHOL-IHH(28-202): with glycine cholesterol ester at 202
  Hh-C = any of N4glycoAsn-SHH(198-462), N4glycoAsn-DHH(199-396), N4glycoAsn-IHH(203-411)
  N4glycoAsn-SHH(198-462): with N4-glycosyl-L-asparagine at 278
  N4glycoAsn-DHH(199-396): with N4-glycosyl-L-asparagine
  N4glycoAsn-IHH(203-411): with N4-glycosyl-L-asparagine at 282
Evidence (PubMed): 16611729, 8824192, 8689684, 17507410, 17126548, 7985023, 9593755, 15292211, 15163793, 19081070, 19603532, 21357747, 16282375, 7885476
Next: step 9, step 4

Step 4: C-terminal Hh fragments are bound by lectins
Inputs: OS9/ERLEC1 [endoplasmic reticulum membrane] + Hh-C [endoplasmic reticulum lumen]
Outputs: C-terminal Hh fragments:OS9/ERLEC1 [endoplasmic reticulum lumen]
Where:
  OS9/ERLEC1 = any of ERLEC1, OS9
  C-terminal Hh fragments:OS9/ERLEC1 = complex of OS9/ERLEC1, Hh-C
Evidence (PubMed): 18502753, 18264092, 19346256, 23719536, 21357747, 18711132, 19002207, 23867461
Next: step 5

Step 5: C-terminal Hh fragments are recruited to SEL1:SYVN1 at the ER membrane
Inputs: SEL1:SYVN1 dimer:DERL2:VCP hexamer [endoplasmic reticulum membrane] + C-terminal Hh fragments:OS9/ERLEC1 [endoplasmic reticulum lumen]
Outputs: C-terminal Hh fragments:ERLEC/OS9:SEL1:SYVN1dimer:DERL2:VCP hexamer [endoplasmic reticulum membrane]
Where:
  SEL1:SYVN1 dimer:DERL2:VCP hexamer = complex of SEL1L, SYVN1 dimer, DERL2, VCP hexamer
  SYVN1 dimer = complex of 2 SYVN1(1-617)
  VCP hexamer = complex of 6 VCP
  C-terminal Hh fragments:ERLEC/OS9:SEL1:SYVN1dimer:DERL2:VCP hexamer = complex of SEL1:SYVN1 dimer:DERL2:VCP hexamer, C-terminal Hh fragments:OS9/ERLEC1
Evidence (PubMed): 18502753, 18264092, 21357747, 18711132, 19002207, 23867461
Next: step 6

Step 6: SYVN1 ubiquitinates Hh C-terminal fragments
Inputs: ubiquitin [cytosol] + C-terminal Hh fragments:ERLEC/OS9:SEL1:SYVN1dimer:DERL2:VCP hexamer [endoplasmic reticulum membrane]
Outputs: ub-C-terminal Hh fragments:ERLEC/OS9:SEL1:SYVN1dimer:DERL2:VCP hexamer [endoplasmic reticulum membrane]
Catalysed by: C-terminal Hh fragments:ERLEC/OS9:SEL1:SYVN1dimer:DERL2:VCP hexamer [endoplasmic reticulum membrane], ubiquitin-protein transferase activity (active unit: SYVN1 dimer) (EC 6.3.2.19)
Where:
  ubiquitin = any of RPS27A(1-76), UBA52(1-76), UBC(1-76)
  ub-C-terminal Hh fragments:ERLEC/OS9:SEL1:SYVN1dimer:DERL2:VCP hexamer = complex of SEL1:SYVN1 dimer:DERL2:VCP hexamer, ub C-terminal Hh fragments, OS9/ERLEC1
  ub C-terminal Hh fragments = any of ub-N4glycoAsn-SHH(198-462), ub-N4glycoAsn-DHH(199-396), ub-N4glycoAsn-IHH(203-411)
  ub-N4glycoAsn-SHH(198-462): with N4-glycosyl-L-asparagine at 278, ubiquitinylated lysine
  ub-N4glycoAsn-DHH(199-396): with N4-glycosyl-L-asparagine, ubiquitinylated lysine
  ub-N4glycoAsn-IHH(203-411): with N4-glycosyl-L-asparagine at 282, ubiquitinylated lysine
Evidence (PubMed): 21357747
Next: step 7

Step 7: VCP-catalyzed ATP hydrolysis promotes the translocation of Hh-C into the cytosol
Inputs: ub-C-terminal Hh fragments:ERLEC/OS9:SEL1:SYVN1dimer:DERL2:VCP hexamer [endoplasmic reticulum membrane] + 6 H2O [cytosol] + 6 ATP [cytosol]
Outputs: 6 ADP [cytosol] + 6 phosphate [cytoplasm] + SEL1:SYVN1 dimer:DERL2:VCP hexamer [endoplasmic reticulum membrane] + ub C-terminal Hh fragments [cytosol] + OS9/ERLEC1 [endoplasmic reticulum membrane]
Catalysed by: ub-C-terminal Hh fragments:ERLEC/OS9:SEL1:SYVN1dimer:DERL2:VCP hexamer [endoplasmic reticulum membrane], ABC-type transporter activity (active unit: VCP hexamer)
Evidence (PubMed): 21357747, 19002207, 23867461
Next: step 8

Step 8: Hh C-terminal fragments are degraded by the proteasome
Inputs: ub C-terminal Hh fragments
Outputs: ubiquitin
Location: cytosol
Catalysed by: 26S proteasome, endopeptidase activity
Where:
  26S proteasome = complex of 20S core particle, 19S regulatory particle
  20S core particle = complex of 2 20S CP inner ring, 2 20S CP outer ring
  20S CP inner ring = complex of PSMB3, PSMB1, PSMB2, Ghost homologue of PSMB4, Ghost homologue of PSMB6, A0A286ZS34, PSMB7
  20S CP outer ring = complex of Ghost homologue of PSMA1, Ghost homologue of PSMA4, PSMA6, PSMA3, PSMA7, Ghost homologue of PSMA2, Ghost homologue of PSMA5
  19S regulatory particle = complex of 19S RP base, 19S RP lid
  19S RP base = complex of ADRM1, PSMC4:PSMC5, PSMD1, PSMC2:PSMC1:PSMD2, PSMC3:PSMC6
  PSMC4:PSMC5 = complex of Ghost homologue of PSMC5, PSMC4
  PSMC2:PSMC1:PSMD2 = complex of PSMD2, PSMC2:PSMC1
  PSMC2:PSMC1 = complex of PSMC2, PSMC1
  PSMC3:PSMC6 = complex of PSMC3, PSMC6
  19S RP lid = complex of PSMD8, 19S RP lid particle 2
  19S RP lid particle 2 = complex of 19S RP lid particle 3, 19S RP Lid Module 1
  19S RP lid particle 3 = complex of PSMD6, PSMD3, Ghost homologue of SEM1
  19S RP Lid Module 1 = complex of PSMD11, PSMD7:PSMD12:PSMD13:PSMD14
  PSMD7:PSMD12:PSMD13:PSMD14 = complex of PSMD12, PSMD7, PSMD14, PSMD13
Evidence (PubMed): 21357747, 23867461

Step 9: HHAT palmitoylates Hh N-terminal fragment
Inputs: N-terminal CHOL-Hh fragments + Palmitoyl-CoA
Outputs: CoA-SH + CHOL-N-palmitoyl-L-cysteine Hh
Location: endoplasmic reticulum lumen
Catalysed by: HHAT [endoplasmic reticulum membrane], obsolete O-acyltransferase activity (EC 2.3.1)
Where:
  CoA-SH = coenzyme A(4-)
  CHOL-N-palmitoyl-L-cysteine Hh = any of CHOL-N-palmitoyl-L-cysteine-SHH(24-197), CHOL-N-palmitoyl-L-cysteine-DHH(23-198), CHOL-N-palmitoyl-L-cysteine-IHH(28-202)
  CHOL-N-palmitoyl-L-cysteine-SHH(24-197): with glycine cholesterol ester at 197, N-palmitoyl-L-cysteine at 24
  CHOL-N-palmitoyl-L-cysteine-DHH(23-198): with glycine cholesterol ester at 198, N-palmitoyl-L-cysteine at 23
  CHOL-N-palmitoyl-L-cysteine-IHH(28-202): with glycine cholesterol ester at 202, N-palmitoyl-L-cysteine at 28
Evidence (PubMed): 11486055, 9593755, 20585641, 10984056, 15075292, 24784881, 23112049, 18534984
Next: step 10

Step 10: Hh-Np traffics to the plasma membrane
Inputs: CHOL-N-palmitoyl-L-cysteine Hh [endoplasmic reticulum lumen]
Outputs: CHOL-N-palmitoyl-L-cysteine Hh [plasma membrane]
Evidence (PubMed): 21257310, 23719536
Leads on, in another pathway, to: Hh-Np binds GPC5

Members (sub-pathways included) (40): A0A286ZS34, ADRM1, DERL2, DHH, ERLEC1, GPC5, HHAT, IHH, NOTUM, OS9, P4HB, PSMA3, PSMA6, PSMA7, PSMB1, PSMB2, PSMB3, PSMB7, PSMC1, PSMC2, PSMC3, PSMC4, PSMC6, PSMD1, PSMD11, PSMD12, PSMD13, PSMD14, PSMD2, PSMD3, PSMD6, PSMD7, PSMD8, RPS27A, SEL1L, SHH, SYVN1, UBA52, UBC, VCP

Name of the pathway: Hedgehog ligand biogenesis
Reactome R-SSC-5358346

Parent pathway: Signaling by Hedgehog
Child pathways:
- Release of Hh-Np from the secreting cell

Evidence (PubMed): 11486055, 8824192, 21257310, 22902404, 9593755, 16396909, 15163793, 18585355, 15075292, 21357747, 11395778, 23719536, 23565096